# Valine, leucine and isoleucine degradation - Bacteroides sp. CACC 737
KEGG pathway bace00280
Organism: Bacteroides sp. CACC 737 (Prokaryotes > Bacteria > Bacteroidota > Bacteroides)
Derived from the reference map by orthology, which does not show that the pathway is active here.
Only part of this genome's gene assignments is listed here.
Class: Metabolism > Amino acid metabolism

[Propanoyl-CoA metabolism, propanoyl-CoA => succinyl-CoA (module M00741, partly present)]
(1) Propanoyl-CoA => (S)-Methylmalonyl-CoA. Reaction R01859.
(2) (S)-Methylmalonyl-CoA <=> (R)-Methylmalonyl-CoA. (R)-Methylmalonyl-CoA <=> (S)-Methylmalonyl-CoA (R02765, EC 5.1.99.1). Catalysed by methylmalonyl-CoA/ethylmalonyl-CoA epimerase: mce (H1A11_03245).
(3) (R)-Methylmalonyl-CoA <=> Succinyl-CoA (R00833, EC 5.4.99.2). Catalysed by methylmalonyl-CoA mutase: scpA (H1A11_11820), mutA (H1A11_11825).

[Further reactions]
L-Leucine <=> 4-Methyl-2-oxopentanoate. L-Leucine + 2-Oxoglutarate <=> 4-Methyl-2-oxopentanoate + L-Glutamate (R01090, EC 2.6.1.42). Catalysed by branched-chain amino acid aminotransferase: H1A11_12590.
Enzyme N6-(dihydrolipoyl)lysine => Enzyme N6-(lipoyl)lysine. Enzyme N6-(dihydrolipoyl)lysine + NAD+ <=> Enzyme N6-(lipoyl)lysine + NADH + H+ (R07618, EC 1.8.1.4). Catalysed by dihydrolipoyl dehydrogenase: lpdA (H1A11_15660).
L-Valine <=> 3-Methyl-2-oxobutanoic acid. L-Valine + 2-Oxoglutarate <=> 3-Methyl-2-oxobutanoic acid + L-Glutamate (R01214, EC 2.6.1.42). Catalysed by branched-chain amino acid aminotransferase: H1A11_12590.
L-Isoleucine <=> (S)-3-Methyl-2-oxopentanoic acid. L-Isoleucine + 2-Oxoglutarate <=> (S)-3-Methyl-2-oxopentanoic acid + L-Glutamate (R02199, EC 2.6.1.42). Catalysed by branched-chain amino acid aminotransferase: H1A11_12590.
